# Nitrogen metabolism - Haloferax denitrificans MBLA0123
KEGG pathway hdr00910
Organism: Haloferax denitrificans MBLA0123
Derived from the reference map by orthology, which does not show that the pathway is active here.
Only part of this genome's gene assignments is listed here.
Class: Metabolism > Energy metabolism

The biological process of the nitrogen cycle is a complex interplay among different microorganisms catalyzing different reactions, where nitrogen is found in various oxidation states ranging from +5 in nitrate to -3 in ammonia. The core nitrogen cycle involves four reduction pathways and two oxidation pathways. Nitrogen fixation is the process of reducing atmospheric molecular nitrogen to ammonia, a biologically useful reduced form incorporated into amino acids and other vital compounds. The ability of fixing atmospheric nitrogen by the nitrogenase enzyme complex is present in restricted prokaryotes (diazotrophs). The other reduction pathways are assimilatory nitrate reduction and dissimilatory nitrate reduction both for conversion to ammonia, and denitrification. Denitrification is a respiration in which nitrate or nitrite is reduced as a terminal electron acceptor under low oxygen or anoxic conditions, producing gaseous nitrogen compounds (N2, NO and N2O) to the atmosphere. The two oxidation pathways are nitrification and anaerobic ammonium oxidation (anammox). Nitrification is the oxidation of ammonia (NH3) with oxygen into nitrite followed by the oxidation of nitrite into nitrate. The first step is performed by ammonia-oxidizing microorganisms (e.g., Nitrosomonas and Nitrosococcus) and the second step by nitrite-oxidizing microorganisms (e.g., Nitrobacter). Anammox is a biochemical process of oxidizing ammonium (NH4+) into dinitrogen gas (N2) using nitrite as an electron acceptor. It occurs in the anammoxosome, a membrane bound compartment inside the cytoplasm, of anammox bacteria (e.g., Planctomycetes).

## Reactions
* L-Glutamate <=> Ammonia. L-Glutamate + NAD+ + H2O <=> 2-Oxoglutarate + Ammonia + NADH + H+ (R00243, EC 1.4.1.3). Catalysed by glutamate dehydrogenase (NAD(P)+): gdhB (ACOZ39_16460).
* L-Glutamate <=> Ammonia. L-Glutamate + NADP+ + H2O <=> 2-Oxoglutarate + Ammonia + NADPH + H+ (R00248, EC 1.4.1.3). Catalysed by glutamate dehydrogenase (NAD(P)+): gdhB.
